# Inositol phosphate metabolism - Psychrobacter arcticus
KEGG pathway par00562
Organism: Psychrobacter arcticus (Prokaryotes > Bacteria > other Gammaproteobacteria > Psychrobacter)
Projected from a reference pathway through KEGG orthologs, so not all of it need apply to this organism.
Class: Metabolism > Carbohydrate metabolism

[Reactions]
1D-myo-Inositol 3-phosphate => myo-Inositol. 1D-myo-Inositol 3-phosphate + H2O <=> myo-Inositol + Orthophosphate (R01187, EC 3.1.3.25). Catalysed by myo-inositol-1(or 4)-monophosphatase: suhB (Psyc_0222).
Inositol 1-phosphate => myo-Inositol. Inositol 1-phosphate + H2O <=> myo-Inositol + Orthophosphate (R01185, EC 3.1.3.25). Catalysed by myo-inositol-1(or 4)-monophosphatase: suhB.
3-Oxopropanoate => Acetyl-CoA. 3-Oxopropanoate + CoA + NAD+ <=> Acetyl-CoA + CO2 + NADH + H+ (R00705, EC 1.2.1.18, 1.2.1.27). Catalysed by malonate-semialdehyde dehydrogenase (acetylating) / methylmalonate-semialdehyde dehydrogenase: mmsA (Psyc_0900).
3-Oxopropanoate => Acetyl-CoA. 3-Oxopropanoate + CoA + NADP+ <=> Acetyl-CoA + CO2 + NADPH + H+ (R00706, EC 1.2.1.18). Catalysed by malonate-semialdehyde dehydrogenase (acetylating) / methylmalonate-semialdehyde dehydrogenase: mmsA.
Glycerone phosphate => D-Glyceraldehyde 3-phosphate. D-Glyceraldehyde 3-phosphate <=> Glycerone phosphate (R01015, EC 5.3.1.1). Catalysed by triosephosphate isomerase (TIM): tpiA (Psyc_0065).
myo-Inositol 4-phosphate => myo-Inositol. myo-Inositol 4-phosphate + H2O <=> myo-Inositol + Orthophosphate (R01186, EC 3.1.3.25). Catalysed by myo-inositol-1(or 4)-monophosphatase: suhB.
